Pyrroloquinoline quinone biosynthesis in Streptomyces kasugaensis

Class: Cofactor biosynthesis. Proteins placed by automatic annotation (unreviewed entries).

Member: pyrroloquinoline-quinone synthase (EC 1.3.3.11). Genes: pqqC (EYS09_01290, A0A4Q9I137)
  6-(2-amino-2-carboxyethyl)-7,8-dioxo-1,2,3,4,7,8-hexahydroquinoline-2,4-dicarboxylate + 3 O2 = pyrroloquinoline quinone + 2 H2O2 + 2 H2O + H(+) [RHEA:10692]
Member: PqqA peptide cyclase (EC 1.21.98.4). Genes: pqqE (EYS09_01300, A0A4Q9I3Q7)
  [PQQ precursor protein] + S-adenosyl-L-methionine = E-Y cross-linked-[PQQ precursor protein] + 5'-deoxyadenosine + L-methionine + H(+) [RHEA:56836]
Other members. Genes: pqqB (EYS09_01285, A0A4Q9I157), pqqD (EYS09_01295, A0A4Q9I366), pqqA (EYS09_01280, A0A4Q9I3T6)
